Glycine biosynthesis in Photobacterium damselae subsp. damselae CIP 102761

Class: Amino-acid biosynthesis. Proteins placed by automatic annotation (unreviewed entries).

Sub-pathway: glycine from L-serine
Step 1 of 1: glycine hydroxymethyltransferase (EC 2.1.2.1). Genes: glyA (VDA_002683, D0YZH0)
  (6R)-5,10-methylene-5,6,7,8-tetrahydrofolate + glycine + H2O = (6S)-5,6,7,8-tetrahydrofolate + L-serine [RHEA:15481]
